Pathway: Pyruvate metabolism - Puntigrus tetrazona (Sumatra barb)
KEGG pathway ptet00620
Organism: Puntigrus tetrazona (Sumatra barb) (Eukaryotes > Animals > Fishes > Cypriniformes)
Projected from a reference pathway through KEGG orthologs, so not all of it need apply to this organism.
Class: Metabolism > Carbohydrate metabolism

[Pyruvate oxidation, pyruvate => acetyl-CoA (module M00307, complete in this genome)]
1) Pyruvate + Thiamin diphosphate => 2-(alpha-Hydroxyethyl)thiamine diphosphate. Pyruvate + Thiamin diphosphate <=> 2-(alpha-Hydroxyethyl)thiamine diphosphate + CO2 (R00014, EC 1.2.4.1). Catalysed by pyruvate dehydrogenase E1 component subunit alpha: pdha1b (122329562), pdha1a (122344744); pyruvate dehydrogenase E1 component subunit beta: pdhb (122327405).
2) 2-(alpha-Hydroxyethyl)thiamine diphosphate + Enzyme N6-(lipoyl)lysine <=> [Dihydrolipoyllysine-residue acetyltransferase] S-acetyldihydrolipoyllysine + Thiamin diphosphate (R03270, EC 1.2.4.1). Catalysed by pyruvate dehydrogenase E1 component subunit alpha: pdha1b, pdha1a; pyruvate dehydrogenase E1 component subunit beta: pdhb.
3) [Dihydrolipoyllysine-residue acetyltransferase] S-acetyldihydrolipoyllysine <=> Acetyl-CoA + Enzyme N6-(dihydrolipoyl)lysine. Acetyl-CoA + Enzyme N6-(dihydrolipoyl)lysine <=> CoA + [Dihydrolipoyllysine-residue acetyltransferase] S-acetyldihydrolipoyllysine (R02569, EC 2.3.1.12). Catalysed by pyruvate dehydrogenase E2 component (dihydrolipoyllysine-residue acetyltransferase): 122326102.
- Alternative to steps 1-3: Pyruvate => Acetyl-CoA. Pyruvate + CoA + NAD+ <=> Acetyl-CoA + CO2 + NADH + H+ (R00209, EC 1.2.1.104). Catalysed by pyruvate dehydrogenase E1 component subunit alpha: pdha1b, pdha1a; pyruvate dehydrogenase E1 component subunit beta: pdhb; dihydrolipoyl dehydrogenase: dldh (122331108); pyruvate dehydrogenase E2 component (dihydrolipoyllysine-residue acetyltransferase): 122326102.
4) Enzyme N6-(dihydrolipoyl)lysine <=> Enzyme N6-(lipoyl)lysine. Enzyme N6-(dihydrolipoyl)lysine + NAD+ <=> Enzyme N6-(lipoyl)lysine + NADH + H+ (R07618, EC 1.8.1.4). Catalysed by dihydrolipoyl dehydrogenase: dldh.

[Further reactions]
- (S)-Malate <=> Pyruvate + CO2. (S)-Malate + NADP+ <=> Pyruvate + CO2 + NADPH + H+ (R00216, EC 1.1.1.40). Catalysed by malate dehydrogenase (oxaloacetate-decarboxylating)(NADP+): 122352097, me1 (122360385).
- Oxaloacetate <=> (S)-Malate. (S)-Malate + NAD+ <=> Oxaloacetate + NADH + H+ (R00342, EC 1.1.1.37). Catalysed by malate dehydrogenase: mdh1aa (122345657), mdh1ab (122361410); malate dehydrogenase: mdh2 (122353157).
- Phosphoenolpyruvate => Pyruvate. ATP + Pyruvate <=> ADP + Phosphoenolpyruvate (R00200, EC 2.7.1.40). Catalysed by pyruvate kinase: pkmb (122331223), 122331275, pkma (122342703), pklr (122358249).
- Acetyl phosphate => Acetate. Acetyl phosphate + H2O <=> Acetate + Orthophosphate (R00317, EC 3.6.1.7). Catalysed by acylphosphatase: acyp1 (122361625), acyp2 (122353885).
- Acetyl-CoA => Acetate. Acetyl-CoA + H2O <=> CoA + Acetate (R00227, EC 3.1.2.1). Catalysed by acetyl-CoA hydrolase: 122333719.
- Acetate <=> Acetyl adenylate. ATP + Acetate <=> Diphosphate + Acetyl adenylate (R00316, EC 6.2.1.1). Catalysed by acetyl-CoA synthetase: acss2 (122328995), acss2l (122335645), acss1 (122361908).
- Acetyl adenylate <=> Acetyl-CoA. Acetyl adenylate + CoA <=> AMP + Acetyl-CoA (R00236, EC 6.2.1.1). Catalysed by acetyl-CoA synthetase: acss2, acss2l, acss1.
- Acetyl-CoA => Acetoacetyl-CoA. 2 Acetyl-CoA <=> CoA + Acetoacetyl-CoA (R00238, EC 2.3.1.9). Catalysed by acetyl-CoA C-acetyltransferase: acat2 (122324307), acat1 (122331821).
- (S)-Malate <=> Pyruvate. (S)-Malate + NAD+ <=> Pyruvate + CO2 + NADH + H+ (R00214, EC 1.1.1.38). Catalysed by malate dehydrogenase (oxaloacetate-decarboxylating): me2 (122346049).
- Pyruvate => Oxaloacetate. ATP + Pyruvate + HCO3- <=> ADP + Orthophosphate + Oxaloacetate (R00344, EC 6.4.1.1). Catalysed by pyruvate carboxylase: pcxa (122326083).
- Acetyl-CoA => Malonyl-CoA. ATP + Acetyl-CoA + HCO3- <=> ADP + Orthophosphate + Malonyl-CoA (R00742, EC 6.4.1.2). Catalysed by acetyl-CoA carboxylase / biotin carboxylase 2: acacb (122344977); acetyl-CoA carboxylase / biotin carboxylase 1: acaca (122345305).
- (R)-Lactate => Pyruvate. (R)-Lactate + 2 Ferricytochrome c <=> Pyruvate + 2 Ferrocytochrome c + 2 H+ (R00197, EC 1.1.2.4). Catalysed by D-lactate dehydrogenase (cytochrome): ldhd (122330941).
- Phosphoenolpyruvate => Pyruvate. Nucleoside triphosphate + Pyruvate <=> NDP + Phosphoenolpyruvate (R02320, EC 2.7.1.40). Catalysed by pyruvate kinase: pkmb, 122331275, pkma, pklr.
- Oxaloacetate <=> Phosphoenolpyruvate. GTP + Oxaloacetate <=> GDP + Phosphoenolpyruvate + CO2 (R00431, EC 4.1.1.32). Catalysed by phosphoenolpyruvate carboxykinase (GTP): pck2 (122329830), pck1 (122334339).
- Oxaloacetate <=> Phosphoenolpyruvate. ITP + Oxaloacetate <=> IDP + Phosphoenolpyruvate + CO2 (R00726, EC 4.1.1.32). Catalysed by phosphoenolpyruvate carboxykinase (GTP): pck2, pck1.
- (S)-Malate <=> Fumarate. (S)-Malate <=> Fumarate + H2O (R01082, EC 4.2.1.2). Catalysed by fumarate hydratase, class II: fh (122333530).
- (S)-Lactate <=> Pyruvate. (S)-Lactate + NAD+ <=> Pyruvate + NADH + H+ (R00703, EC 1.1.1.27). Catalysed by L-lactate dehydrogenase: ldha (122330329), 122330336, ldhbb (122330676), ldhba (122343289).
- Ethanol <=> Acetaldehyde. Ethanol + NADP+ <=> Acetaldehyde + NADPH + H+ (R00746, EC 1.1.1.2). Catalysed by alcohol dehydrogenase (NADP+): akr1a1b (122347475), akr1a1a (122345301).
- Acetaldehyde <=> Acetate. Acetaldehyde + NAD+ + H2O <=> Acetate + NADH + H+ (R00710, EC 1.2.1.3). Catalysed by aldehyde dehydrogenase (NAD+): aldh3a2b (122326464), aldh16a1 (122333938), aldh3a2a (122359080), aldh3a1 (122359081), 122345447; aldehyde dehydrogenase family 9 member A1: 122350862, aldh9a1b (122360208); aldehyde dehydrogenase family 7 member A1: aldh7a1 (122353064).
- Ethanol <=> Acetaldehyde. Ethanol + NAD+ <=> Acetaldehyde + NADH + H+ (R00754, EC 1.1.1.1). Catalysed by S-(hydroxymethyl)glutathione dehydrogenase / alcohol dehydrogenase: 122332169, 122332191, 122332204, adh5 (122357574), 122357708, 122357709.
- (R)-S-Lactoylglutathione => (R)-Lactate. (R)-S-Lactoylglutathione + H2O <=> Glutathione + (R)-Lactate (R01736, EC 3.1.2.6). Catalysed by hydroxyacylglutathione hydrolase: hagh (122341520).
- (R)-Lactaldehyde <=> Methylglyoxal. (R)-Lactaldehyde + NAD+ <=> Methylglyoxal + NADH + H+ (R02527, EC 1.1.1.79). Catalysed by glyoxylate/hydroxypyruvate reductase: grhpra (122357631), grhprb (122352507).
- (R)-S-Lactoylglutathione <=> Methylglyoxal. (R)-S-Lactoylglutathione <=> Glutathione + Methylglyoxal (R02530, EC 4.4.1.5). Catalysed by lactoylglutathione lyase: glo1 (122357106).

[Compounds on the reference map, across all species]
Pyruvate; Acetyl-CoA; Acetate; Oxaloacetate; Succinate; Formate; Thiamin diphosphate; Phosphoenolpyruvate; Malonyl-CoA; Acetaldehyde; Fumarate; (S)-Malate; (S)-Lactate; Acetyl phosphate; (R)-Lactate; Acetoacetyl-CoA; (S)-Lactaldehyde; Ethanol; Methylglyoxal; (R)-Lactaldehyde; (R)-2-Hydroxybutane-1,2,4-tricarboxylate; (R)-2-Ethylmalate; alpha-Isopropylmalate; Acetylenedicarboxylate; (R)-S-Lactoylglutathione; 2-Hydroxyethylenedicarboxylate; 2-(alpha-Hydroxyethyl)thiamine diphosphate; Acetyl adenylate; 2-Propylmalate; Enzyme N6-(lipoyl)lysine; Enzyme N6-(dihydrolipoyl)lysine; [Dihydrolipoyllysine-residue acetyltransferase] S-acetyldihydrolipoyllysine

[Modules complete in this genome]
- Pyruvate oxidation, pyruvate => acetyl-CoA (M00307)

[Related pathways]
- Glycolysis / Gluconeogenesis; Citrate cycle (TCA cycle); Fatty acid biosynthesis; Alanine, aspartate and glutamate metabolism; Glycine, serine and threonine metabolism; Valine, leucine and isoleucine biosynthesis; Glyoxylate and dicarboxylate metabolism; Propanoate metabolism; Butanoate metabolism; Nicotinate and nicotinamide metabolism
